Phytyl-PP biosynthesis

Organism: Oryza barthii
Source: Plant Reactome R-OBA-1119602; GO: phytyl diphosphate biosynthetic process (GO:0033521)

Inferred computationally, by protein orthology, from the curated rice pathway; names of forms and residue numbers follow that pathway's proteins.

Part of: Secondary metabolism

Steps in order:

1. geranylgeranyl diphosphate+NADPH->dihydrogeranylgeranyl-PP+NADP+
Reaction: geranylgeranyl diphosphate + NADPH => dihydrogeranylgeranyl-PP + NADP+
Takes place in: plastid stroma
Catalysed by: OBART02G32310, oxidoreductase activity, acting on the CH-CH group of donors, NAD or NADP as acceptor (EC 1.3.1)
Where:
  geranylgeranyl diphosphate = 2-trans,6-trans,10-trans-geranylgeranyl diphosphate
Next: step 2

2. dihydrogeranylgeranyl-PP+NADPH->tetrahydrogeranylgeranyl-PP+NADP+
Reaction: NADPH + dihydrogeranylgeranyl-PP => tetrahydrogeranylgeranyl-PP + NADP+
Takes place in: plastid stroma
Catalysed by: OBART02G32310, oxidoreductase activity, acting on the CH-CH group of donors, NAD or NADP as acceptor (EC 1.3.1)
Next: step 3

3. tetrahydrogeranylgeranyl-PP+NADPH->phytyl-PP+NADP+
Reaction: tetrahydrogeranylgeranyl-PP + NADPH => phytyl-PP + NADP+
Takes place in: plastid stroma
Catalysed by: OBART02G32310, oxidoreductase activity, acting on the CH-CH group of donors, NAD or NADP as acceptor (EC 1.3.1)
Where:
  phytyl-PP = (E)-3,7,11,15-tetramethylhexadec-2-en-1-yl diphosphate

Genes (1): OBART02G32310